Coenzyme metabolism > tetrahydrofolate metabolism > pterin biosynthesis > dihydroneopterin aldolase
Saccharum spontaneum, MapMan bin assignment (PLAZA 5.0)

Identifier: 7.5.2.3
Parent bin: Coenzyme metabolism > tetrahydrofolate metabolism > pterin biosynthesis

Genes assigned to this bin (2):
- Sspon.02G0035930-1B
- Sspon.02G0035930-2D
